sulfate activation for sulfonation

Organism: Brassica oleracea var. oleracea
Source: Boleracea_oleraceaCyc enzyme list, placed on PMN pathways by enzyme name (computationally predicted pathway/genome database)

Reactions in order:
1. H+ + sulfate + ATP => adenosine 5'-phosphosulfate + diphosphate (EC 2.7.7.4; SULFATE-ADENYLYLTRANS-RXN)
   enzyme: sulfate adenylyltransferase, encoded by Bo8g069880, Bo7g065730, Bo3g081470, Bo5g093400, Bo5g029070, Bo2g120540, Bo1g057690
2. adenosine 5'-phosphosulfate + ATP => H+ + 3'-phosphoadenylyl-sulfate + ADP (EC 2.7.1.25; ADENYLYLSULFKIN-RXN)
   enzyme: adenylyl-sulfate kinase, encoded by Bo9g022580, Bo9g019080, Bo3g096460, Bo5g148560, Bo1g002960, Bo7g118850, Bo9g019100, Bo3g088400, Bo3g152770

Genes (16): Bo8g069880, Bo7g065730, Bo3g081470, Bo5g093400, Bo5g029070, Bo2g120540, Bo1g057690, Bo9g022580, Bo9g019080, Bo3g096460, Bo5g148560, Bo1g002960, Bo7g118850, Bo9g019100, Bo3g088400, Bo3g152770

Identifier: PWY-5340
Synonyms: sulfation pathway
Pathway class: Sulfur Compound Metabolism; Metabolite Activation
Evidence in the reference record: experimental

Summary (from the reference record of this pathway):
General Background The sulfonation of biological compounds (sulfoconjugation) is a fundamental metabolic process, in which a sulfate group is added to an oxygen moiety to form a sulfate ester bond. The sulfonation of biomolecules occurs widely and results in a dramatic change in the physicochemical property of the sulfonated compounds. Sulfonated macromolecules such as a glycosaminoglycan, heparin or a glucosinolate are involved in many important processes, such as cell adhesion, hemostasis, the viscoelastic properties of connective tissue, and plant defense mechanisms. The sulfonation of tyrosine residues has been established as a post-translational modification for many secretory and membrane proteins (see MONOMER-12487) and sulfated versions of lipids such as sphingolipids and galactoglycerolipids are found in the brain, peripheral nerves, and reproductive tissues of mammals. In addition, sulfoconjugation is important in the biotransformation of many low molecular weight compounds such as neurotransmitters and hormones, including catecholamines, iodothyronines, and steroids, and in the production of plant secondary metabolites, such as glucosinolates. Another role for sulfonation is the detoxification and removal of drugs and xenobiotics compounds [PMID 9668121]. About This Pathway In the course of sulfonation, inorganic sulfate must be activated prior to being transferred to an acceptor molecule [PMID 13851709]. In many organisms, including plants and mammals, 3'-phosphoadenylyl-sulfate (PAPS) is used as the universal sulfonate donor for all sulfotransferase reactions [PMID 13575436, 6107250]. The activation of inorganic sulfate to form PAPS is achieved by the concerted action of two enzymes. The first step is catalyzed by CPLX0-7428 (also known as ATP-sulfurylase) and involves the reaction of inorganic sulfate with ATP to form adenosine 5'-phosphosulfate (APS) and inorganic pyrophosphate (PPi). This enzyme has an unfavorable equilibrium (Keq ~ 10^-7 M) in the direction of APS formation, and it has been postulated that the reaction is driven by the hydrolysis of PPi by a ubiquitous inorganic pyrophosphatase [PMID 2821345]. In Escherichia coli K12 it was found that the enzymes couples the formation of APS to hydrolysis of GTP [PMID 8117661]. The second step is catalyzed by CPLX0-7428 and involves the reaction of APS with ATP to form PAPS and ADP. It should be mentioned that in plants most of the APS is used for biosynthesis of L-cysteine and L-methionine via the further reduction of APS to sulfide (see sulfate reduction II (assimilatory)). In mammals, however, all of the APS is converted to PAPS and used for sulfonation. In bacteria, fungi, yeast and plants the two enzymes are found as separate polypeptide chains. In mammals the enzymes are physically linked on a single bifunctional protein [PMID 8180221]. For an extensive list of sulfonation reactions using 3'-phosphoadenylyl-sulfate, please look at that compound's page.
